Cell wall organisation > sporopollenin
Oryza sativa Japonica Group, MapMan bin assignment (MapMan store resource 541)

Identifier: 21.8
Parent bin: Cell wall organisation
Child terms with annotated genes: Cell wall organisation > sporopollenin > biosynthesis (10); Cell wall organisation > sporopollenin > export (3); Cell wall organisation > sporopollenin > exine wall formation (3)

Cell wall organisation > sporopollenin > biosynthesis (10):
- LOC4325988 (tetraketide alpha-pyrone reductase 2)
- LOC4331746 (fatty acyl-CoA reductase 2)
- LOC4331756 (cytochrome P450 704B1)
- LOC4343009 (type III polyketide synthase B)
- LOC4344594 (cytochrome P450 703A2-like)
- LOC4346033 (tetraketide alpha-pyrone reductase 1)
- LOC4347213 (PHD finger protein PERSISTENT TAPETAL CELL 1-like)
- LOC4348937 (type III polyketide synthase A)
- LOC9267647 (4-coumarate--CoA ligase-like 9)
- LOC9272494 (transcription factor MYB80-like)

Cell wall organisation > sporopollenin > export (3):
- KIN17 (KIN17-like protein)
- LOC4329337 (uncharacterized LOC4329337)
- LOC4341486 (ABC transporter G family member 26)

Cell wall organisation > sporopollenin > exine wall formation (3):
- LOC4350628 (uncharacterized LOC4350628)
- LOC4337923 (uncharacterized LOC4337923)
- LOC4334634 (protein DEFECTIVE IN EXINE FORMATION 1)
